A KEGG organism pathway
Organism: Mucilaginibacter sabulilitoris (Prokaryotes > Bacteria > Bacteroidota > Mucilaginibacter)
The steps and any description are KEGG's general ones. This genome's genes are matched to them by orthology.

Reactions:
  1D-myo-Inositol 3-phosphate => myo-Inositol. 1D-myo-Inositol 3-phosphate + H2O <=> myo-Inositol + Orthophosphate (R01187, EC 3.1.3.25). Catalysed by myo-inositol-1(or 4)-monophosphatase: SNE25_21665.
  1-Phosphatidyl-D-myo-inositol => Inositol 1-phosphate. 1-Phosphatidyl-D-myo-inositol + H2O <=> Inositol 1-phosphate + 1,2-Diacyl-sn-glycerol (R03332, EC 3.1.4.3). Catalysed by phospholipase C: SNE25_11105, SNE25_29000.
  Inositol 1-phosphate => myo-Inositol. Inositol 1-phosphate + H2O <=> myo-Inositol + Orthophosphate (R01185, EC 3.1.3.25). Catalysed by myo-inositol-1(or 4)-monophosphatase: SNE25_21665.
  Glycerone phosphate => D-Glyceraldehyde 3-phosphate. D-Glyceraldehyde 3-phosphate <=> Glycerone phosphate (R01015, EC 5.3.1.1). Catalysed by triosephosphate isomerase (TIM): tpiA (SNE25_22935).
  myo-Inositol => D-Glucuronate. myo-Inositol + Oxygen <=> D-Glucuronate + H2O (R01184, EC 1.13.99.1). Catalysed by inositol oxygenase: SNE25_18910.
  1D-myo-Inositol 3-phosphate => 1-Phosphatidyl-1D-myo-inositol 3-phosphate. 1D-myo-Inositol 3-phosphate + CDP-diacylglycerol <=> 1-Phosphatidyl-1D-myo-inositol 3-phosphate + CMP (R13328, EC 2.7.8.-). Catalysed by phosphatidylinositol phosphate synthase: SNE25_25160.
  myo-Inositol 4-phosphate => myo-Inositol. myo-Inositol 4-phosphate + H2O <=> myo-Inositol + Orthophosphate (R01186, EC 3.1.3.25). Catalysed by myo-inositol-1(or 4)-monophosphatase: SNE25_21665.
  Phytic acid => D-myo-Inositol 1,2,4,5,6-pentakisphosphate. Phytic acid + H2O <=> D-myo-Inositol 1,2,4,5,6-pentakisphosphate + Orthophosphate (R03371, EC 3.1.3.8). Catalysed by 3-phytase: SNE25_05820.
  D-Glucose 6-phosphate <=> 1D-myo-Inositol 3-phosphate (R07324, EC 5.5.1.4). Catalysed by myo-inositol-1-phosphate synthase: SNE25_25145.
  1-Keto-D-chiro-inositol <=> 2,4,6/3,5-Pentahydroxycyclohexanone (R09952, EC 5.3.99.11). Catalysed by 2-keto-myo-inositol isomerase: SNE25_22590.

Other genes on the map:
  SNE25_12395: alkaline phosphatase family protein [K21302; EC 3.1.3.64]

Compounds on the reference map, across all species:
Acetyl-CoA; D-Glucose 6-phosphate; Glycerone phosphate; D-Glyceraldehyde 3-phosphate; myo-Inositol; D-Glucuronate; 3-Oxopropanoate; D-Tagaturonate; 1,2-Diacyl-sn-glycerol; 2,4,6/3,5-Pentahydroxycyclohexanone; Inositol 1-phosphate; 1-Phosphatidyl-D-myo-inositol; Phytic acid; 1D-myo-Inositol 1,4-bisphosphate; 1D-myo-Inositol 1,3,4-trisphosphate; D-myo-Inositol 1,4,5-trisphosphate; 1D-myo-Inositol 1,3,4,5-tetrakisphosphate; 1-Phosphatidyl-1D-myo-inositol 4-phosphate; 1D-myo-Inositol 1,3,4,5,6-pentakisphosphate; myo-Inositol 4-phosphate; D-Bornesitol; L-Bornesitol; 1D-myo-Inositol 3-phosphate; D-myo-Inositol 1,3-bisphosphate; D-myo-Inositol 3,4-bisphosphate; 3D-3,5/4-Trihydroxycyclohexane-1,2-dione; 1D-myo-Inositol 1,3,4,6-tetrakisphosphate; 1D-myo-Inositol 3,4,5,6-tetrakisphosphate; 1-Phosphatidyl-1D-myo-inositol 3-phosphate; D-myo-Inositol 1,2,4,5,6-pentakisphosphate; Inositol 1,2,3,5,6-pentakisphosphate; 1-Phosphatidyl-D-myo-inositol 4,5-bisphosphate; Phosphatidylinositol-3,4,5-trisphosphate; scyllo-Inositol; 2-Deoxy-5-keto-D-gluconic acid; 2-Deoxy-5-keto-D-gluconic acid 6-phosphate; 1-Diphosinositol pentakisphosphate; 5-PP-InsP5; 1-Phosphatidyl-1D-myo-inositol 3,4-bisphosphate; 1D-myo-Inositol 1,4,5,6-tetrakisphosphate; 1-Phosphatidyl-1D-myo-inositol 3,5-bisphosphate; 1-Phosphatidyl-1D-myo-inositol 5-phosphate; 5-Deoxy-D-glucuronate; CDP-1L-myo-inositol; Bis(1L-myo-inositol)-3,1'-phosphate 1-phosphate; 1D-chiro-Inositol; 1-Keto-D-chiro-inositol; 1D-myo-Inositol 1,5-bis(diphosphate) 2,3,4,6-tetrakisphosphate; 3-Dehydro-scyllo-inosose; 5-Dehydro-L-gluconate

This pathway is Inositol phosphate metabolism - Mucilaginibacter sabulilitoris.
KEGG pathway msab00562
Class: Metabolism > Carbohydrate metabolism

Related pathways:
  Glycolysis / Gluconeogenesis; Citrate cycle (TCA cycle); Pentose and glucuronate interconversions; Glycerophospholipid metabolism
